Triacylglycerol biosynthesis in Solimonas terrae

Class: Glycerolipid metabolism. Proteins placed by automatic annotation (unreviewed entries).

Member: diacylglycerol O-acyltransferase (EC 2.3.1.20). Genes: G7Y85_03490 (A0A6M2BNM7), G7Y85_04680 (A0A6M2BNZ5), G7Y85_09255 (A0A6M2BS76), G7Y85_12280 (A0A6M2BSE5), G7Y85_13255 (A0A6M2BU15), G7Y85_18540 (A0A6M2BY85)
  an acyl-CoA + a 1,2-diacyl-sn-glycerol = a triacyl-sn-glycerol + CoA [RHEA:10868]
